MapMan bin: RNA biosynthesis > transcriptional regulation > transcriptional repression > LEUNIG-SEUSS repressor complex > component LUG/LUH
Species: Davidia involucrata
Database: MapMan bin assignment (PLAZA 5.0)
Identifier: 15.5.51.6.1
Parent bin: RNA biosynthesis > transcriptional regulation > transcriptional repression > LEUNIG-SEUSS repressor complex

Genes assigned to this bin (5):
Dinv30200, Dinv41562, Dinv40576, Dinv11591, Dinv30201
